Organism: Acer truncatum
Source: MapMan bin assignment (PLAZA 5.0)

Controlled reactive oxygen generation (9):
Atru.chr9.2101, Atru.chr2.23, Atru.chr3.2746, Atru.chr12.1481, Atru.chr3.3776, Atru.chr7.1758, Atru.chr1.4063, Atru.chr1.4064, Atru.chr9.580

Enzymatic reactive oxygen scavenging (25):
Atru.chr1.3076 Atru.chr11.1096 Atru.chr12.168 Atru.chr13.146 Atru.chr13.149 Atru.chr2.627 Atru.chr3.15 Atru.chr3.1558 Atru.chr3.1579 Atru.chr3.3507 Atru.chr3.3514 Atru.chr3.3516 Atru.chr5.1368 Atru.chr5.1428 Atru.chr5.2888 Atru.chr6.138 Atru.chr6.1967 Atru.chr6.3388 Atru.chr6.3391 Atru.chr7.2554 Atru.chr7.434 Atru.chr9.1492 Atru.chr9.2237 Atru.chr9.2247 Atru.chr9.2566

Glutathione-based regulation (45):
Atru.chr1.2112, Atru.chr1.3305, Atru.chr11.1792, Atru.chr12.1842, Atru.chr12.1853, Atru.chr12.602, Atru.chr12.604, Atru.chr13.1432, Atru.chr13.1575, Atru.chr13.202, Atru.chr2.1665, Atru.chr2.1673, Atru.chr2.496, Atru.chr2.61, Atru.chr2.613, Atru.chr3.3381, Atru.chr4.1827, Atru.chr4.1828, Atru.chr4.1833, Atru.chr4.1843, Atru.chr4.2057, Atru.chr4.2816, Atru.chr5.1205, Atru.chr5.1213, Atru.chr5.1214,
Atru.chr5.1215, Atru.chr5.1918, Atru.chr5.308, Atru.chr6.1245, Atru.chr6.133, Atru.chr6.2040, Atru.chr6.2041, Atru.chr6.44, Atru.chr7.2691, Atru.chr8.2096_Atru.chr8.2097, Atru.chr8.2098, Atru.chr8.2099, Atru.chr8.2103_Atru.chr8.2104, Atru.chr9.2020, Atru.chr9.2022, Atru.chr9.2023, Atru.chr9.2197, Atru.chr9.2232, Atru.chr9.2234, Atru.chr9.2256

Thiol-based regulation (44):
Atru.chr9.1802, Atru.chr9.1666, Atru.chr4.2701, Atru.chr3.60, Atru.chr13.227, Atru.chr3.786, Atru.chr11.1874, Atru.chr8.82, Atru.chr11.1873, Atru.chr11.1872, Atru.chr13.2085, Atru.chr7.2698, Atru.chr10.414, Atru.chr2.3193, Atru.chr7.1756, Atru.chr9.1783, Atru.chr6.1382, Atru.chr9.1798, Atru.chr4.2534, Atru.chr1.1126, Atru.chr13.387, Atru.chr9.1781, Atru.chr2.1823, Atru.chr3.741, Atru.chr11.6,
Atru.chr7.1377, Atru.chr13.215, Atru.chr4.3125, Atru.chr2.1269, Atru.chr12.1750, Atru.chr11.1152, Atru.chr3.1928, Atru.chr13.386, Atru.chr9.969, Atru.chr8.2480, Atru.chr8.1389, Atru.chr11.1875, Atru.chr12.1257, Atru.chr7.1820, Atru.chr8.1647, Atru.chr1.927, Atru.chr8.1147, Atru.chr12.186, Atru.chr12.828

Ascorbate-based regulation (33):
Atru.chr7.2425, Atru.chr5.1580, Atru.chr9.2124, Atru.chr2.812, Atru.chr8.2047, Atru.chr1.1278, Atru.chr5.444, Atru.chr1.1879, Atru.chr3.3731, Atru.chr13.1121, Atru.chr8.2549, Atru.chr6.2320, Atru.chr3.3736, Atru.chr3.850, Atru.chr1.460, Atru.BG.46.p, Atru.chr13.1501, Atru.chr2.3502, Atru.chr1.1686, Atru.chr12.566, Atru.chr1.2379, Atru.chr4.1738, Atru.chr5.755, Atru.chr8.2055, Atru.chr5.507,
Atru.chr5.3306, Atru.chr7.2137, Atru.chr8.802, Atru.chr12.320, Atru.chr12.353, Atru.chr11.143, Atru.chr8.1598, Atru.chr4.2313

Tocopherol biosynthesis (13):
Atru.chr1.2592, Atru.chr12.1860, Atru.chr12.1866, Atru.chr12.927, Atru.chr2.2008, Atru.chr2.2402, Atru.chr4.2322, Atru.chr5.1533, Atru.chr6.2045, Atru.chr6.2046, Atru.chr7.2133, Atru.chr7.2512, Atru.chr7.850

MapMan bin: Redox homeostasis
Identifier: 10
Child terms with annotated genes: Redox homeostasis > controlled reactive oxygen generation (9); Redox homeostasis > enzymatic reactive oxygen scavenging (25); Redox homeostasis > glutathione-based redox regulation (45); Redox homeostasis > thiol-based redox regulation (44); Redox homeostasis > ascorbate-based redox regulation (33); Redox homeostasis > tocopherol biosynthesis (13)
